Organism: Brucella grignonensis. Proteins placed by automatic annotation (unreviewed entries).

Sub-pathway: XMP from xanthine
Step 1 of 1: xanthine phosphoribosyltransferase (EC 2.4.2.22); hypoxanthine phosphoribosyltransferase (EC 2.4.2.8). Genes: gpt (CEV33_0066, A0A256FMF7)
  XMP + diphosphate = xanthine + 5-phospho-alpha-D-ribose 1-diphosphate [RHEA:10800]
  GMP + diphosphate = guanine + 5-phospho-alpha-D-ribose 1-diphosphate [RHEA:25424]
  IMP + diphosphate = hypoxanthine + 5-phospho-alpha-D-ribose 1-diphosphate [RHEA:17973]

Pathway: XMP biosynthesis via salvage pathway (purine metabolism) in Brucella grignonensis.
